Organism: Brachypodium distachyon
Source: MapMan bin assignment (PLAZA 5.0)

Component (2):
- LOC100832812 (ribosome production factor 2 homolog)
- LOC100843754 (ribosome production factor 2 homolog)

Component (1):
- LOC100830935 (ribosome biogenesis regulatory protein homolog)

MapMan bin: Protein biosynthesis > ribosome biogenesis > large ribosomal subunit (LSU) > LSU processome > pre-60S ribosomal subunit nuclear assembly > ARPF2-ARRS1 assembly complex
Identifier: 17.1.2.2.1.11
Parent bin: Protein biosynthesis > ribosome biogenesis > large ribosomal subunit (LSU) > LSU processome > pre-60S ribosomal subunit nuclear assembly
Child terms with annotated genes: Protein biosynthesis > ribosome biogenesis > large ribosomal subunit (LSU) > LSU processome > pre-60S ribosomal subunit nuclear assembly > ARPF2-ARRS1 assembly complex > component ARPF2 (2); Protein biosynthesis > ribosome biogenesis > large ribosomal subunit (LSU) > LSU processome > pre-60S ribosomal subunit nuclear assembly > ARPF2-ARRS1 assembly complex > component ARRS1 (1)
